MapMan bin: RNA biosynthesis > transcriptional regulation > transcription factor (Trihelix)
Species: Brassica rapa
Database: MapMan bin assignment (PLAZA 5.0)
Identifier: 15.5.20
Parent bin: RNA biosynthesis > transcriptional regulation

Genes assigned to this bin (38):
BraA01t03993Z, BraA05t19461Z, BraA02t04777Z, BraA06t23272Z, BraA09t40561Z, BraA02t07127Z, BraA07t30067Z, BraA03t11351Z, BraA08t33268Z, BraA09t40196Z, BraA01t01951Z, BraA05t22610Z, BraA03t09513Z, BraA06t26706Z, BraA07t31771Z, BraA05t19750Z, BraA01t04200Z, BraA02t08822Z, BraA02t08437Z, BraA07t28577Z, BraA06t24149Z, BraA06t27359Z, BraA07t30468Z, BraA02t04690Z, BraA07t28523Z,
BraA03t09424Z, BraA09t41655Z, BraA03t11694Z, BraA02t08152Z, BraA03t13505Z, BraA05t22693Z, BraA08t32878Z, BraA08t32177Z, BraA07t30467Z, BraA07t31772Z, BraA05t20666Z, BraA09t38851Z, BraA10t45282Z
